tRNA modification in Janibacter indicus YFY001

Genome GCF_001889125.1 (Actinomycetota); 24 of 67 orthologous groups present.

- DusA, tRNA-dihydrouridine synthase (COG0042; EC 1.3.1.91): ASJ30_RS09535 (WP_072626245.1, 411 aa)
- MiaA, tRNA A37 N6-isopentenylltransferase MiaA (COG0324; EC 2.5.1.75): ASJ30_RS09995 (WP_072624960.1, 311 aa)
- MiaB, tRNA A37 methylthiotransferase MiaB (COG0621; EC 2.8.4.3): ASJ30_RS10015 (WP_072624962.1, 512 aa), ASJ30_RS10195 (WP_072624992.1, 467 aa)
- TsaB, tRNA A37 threonylcarbamoyladenosine modification protein TsaB (COG1214): ASJ30_RS12175 (WP_072625323.1, 256 aa)
- TsaC, tRNA A37 threonylcarbamoyladenosine synthetase subunit TsaC/SUA5/YrdC (COG0009; EC 2.7.7.87): ASJ30_RS04255 (WP_072623994.1, 306 aa), ASJ30_RS07630 (WP_072624567.1, 206 aa)
- TsaD, tRNA A37 threonylcarbamoyltransferase TsaD (COG0533; EC 2.3.1.234): ASJ30_RS12165 (WP_072625322.1, 359 aa)
- TsaE, tRNA A37 threonylcarbamoyladenosine biosynthesis protein TsaE (COG0802): ASJ30_RS12180 (WP_072625324.1, 171 aa)
- TrmB, tRNA G46 N7-methylase TrmB (COG0220; EC 2.1.1.33): ASJ30_RS10510 (WP_083546121.1, 238 aa)
- TrmD, tRNA G37 N-methylase TrmD (COG0336; EC 2.1.1.228): ASJ30_RS05050 (WP_072624133.1, 399 aa)
- MnmA, tRNA U34 2-thiouridine synthase MnmA/TrmU, contains the PP-loop ATPase domain (COG0482; EC 2.8.1.13): ASJ30_RS04555 (WP_072624048.1, 371 aa)
- PcnB, tRNA nucleotidyltransferase/poly(A) polymerase (COG0617; EC 2.7.7.72): ASJ30_RS16440 (WP_072626025.1, 488 aa)
- Gcd14, tRNA A58 N-methylase Trm61 (COG2519; EC 2.1.1.220): ASJ30_RS07970 (WP_072624625.1, 338 aa)
- SpoU, tRNA G18 (ribose-2'-O)-methylase SpoU (COG0566; EC 2.1.1.34): ASJ30_RS01010 (WP_083545925.1, 207 aa), ASJ30_RS01650 (WP_072623562.1, 317 aa), ASJ30_RS08135 (WP_072624646.1, 270 aa), ASJ30_RS09090 (WP_083546104.1, 254 aa), ASJ30_RS14445 (WP_072625699.1, 269 aa)
- TadA, tRNA(Arg) A34 adenosine deaminase TadA (COG0590; EC 3.5.4.33): ASJ30_RS13500 (WP_072625541.1, 148 aa)
- RluF, tRNA(Tyr)-35 pseudouridylate synthase RluF (COG1187): ASJ30_RS07410 (WP_072624531.1, 303 aa)
- TilS, tRNA(Ile)-lysidine synthase TilS/MesJ or tRNA-C32 2-thiocytidine synthase TtcA (COG0037; EC 6.3.4.19;EC 2.8.1.-): ASJ30_RS12980 (WP_072625461.1, 334 aa)
- Trm4, tRNA-C34 or C48 C5-methylase Trm4/Trm9 (COG0144; EC:2.1.1.229;EC 2.1.1.-): ASJ30_RS08705 (WP_072624747.1, 506 aa)
- TrmA, tRNA/tmRNA/rRNA uracil-C5-methylase, TrmA/RlmC/RlmD family (COG2265; EC 2.1.1.35;EC 2.1.1.189;EC 2.1.1.190): ASJ30_RS06910 (WP_072624455.1, 435 aa), ASJ30_RS07655 (WP_072624571.1, 375 aa)
- Dcm, tRNA-C38 C5-methylase DNMT2/TRDMT1 (COG0270; EC 2.1.1.204): ASJ30_RS05695 (WP_236953439.1, 433 aa)
- CmoM, tRNA-U34 5-carboxymethoxyuridine methylase CmoM (COG2227; EC:2.1.1.-): ASJ30_RS05410 (WP_125932788.1, 432 aa), ASJ30_RS06795 (WP_072624434.1, 259 aa), ASJ30_RS08515 (WP_072624713.1, 275 aa), ASJ30_RS09165 (WP_072624826.1, 209 aa), ASJ30_RS10355 (WP_083546311.1, 545 aa), ASJ30_RS11300 (WP_072625177.1, 282 aa)
- TapT, tRNA-U47 aminocarboxypropyltransferase TapT (COG1187; EC:2.5.1.25): ASJ30_RS07410 (WP_072624531.1, 303 aa)
- TrmR, tRNA 5-hydroxyU34 O-methylase TrmR/YrrM (COG4122; EC 2.1.1.-): ASJ30_RS03525 (WP_072623875.1, 210 aa)
- TruA, tRNA-U38,U39,U40 pseudouridine synthase TruA (COG0101; EC 5.4.99.12): ASJ30_RS03020 (WP_072623793.1, 275 aa)
- TruB, tRNA-U55 pseudouridine synthase TruB (COG0130; EC 5.4.99.25): ASJ30_RS05515 (WP_072624215.1, 306 aa)
Not found in this genome: MiaE (COG4445), TcdA (COG1179), Bud32 (COG3642), Pcc1 (COG2892), Trm11 (COG1041), MnmC (COG4121), MnmE (COG0486), MnmG (COG0445), QueA (COG0809), QueC (COG0603), QueD (COG0720), QueE (COG0602), QueFC (COG0780), QueG (COG1600), CCA1 (COG1746), Cgi121 (COG1617), Pus10 (COG1258), SEN2 (COG1676), SelU (COG2603), Tan1 (COG1818), Tgt (COG0343), Thg1 (COG4021), TiaS (COG1571), TmcA (COG1444), TmcAL (COG1323), Trl1 (COG5324), Trm5 (COG2520), Trm7 (COG0293), TrmFO (COG1206), TrmJ (COG0565), CmoB (COG0500), TrmK (COG2384), TrmL (COG0219), TrmN6 (COG4123), TrmO (COG1720), TrmY (COG1901), Trm1 (COG1867), Trm10 (COG2419), Trm14 (COG0116), TruD (COG0585), Tyw1 (COG0731), Tyw3 (COG1590),  (COG2117)
